Phytohormone action > brassinosteroid > perception and signal transduction > transcription factor (BES/BZR)
Citrus clementina, MapMan bin assignment (PLAZA 5.0)

Identifier: 11.3.2.4
Parent bin: Phytohormone action > brassinosteroid > perception and signal transduction

Genes assigned to this bin (5):
LOC18037216, LOC18039674, LOC18040424, LOC18047981, LOC18053236
